A KEGG organism pathway
Organism: Paramacrobiotus metropolitanus (Eukaryotes > Animals > other Ecdysozoa > Tardigrades)
Projected from a reference pathway through KEGG orthologs, so not all of it need apply to this organism.
Only part of this genome's gene assignments is listed here.

Genes
129587388: palmitoyl-protein thioesterase 1-like [K01074; EC 3.1.2.22]
129594905: lysosomal thioesterase PPT2-A-like [K01074; EC 3.1.2.22]
129585195: LOW QUALITY PROTEIN: arylsulfatase B-like [K01135; EC 3.1.6.12]
129585209: arylsulfatase B-like [K01135; EC 3.1.6.12]
129587772: arylsulfatase B-like [K01135; EC 3.1.6.12]
129583245: beta-mannosidase [K01192; EC 3.2.1.25]
129584523: beta-glucuronidase [K01195; EC 3.2.1.31]
129593788: glucosylceramidase [K01201; EC 3.2.1.45]
129590591: alpha-N-acetylglucosaminidase [K01205; EC 3.2.1.50]
129583280: cathepsin B-like cysteine proteinase 5 [K01363; EC 3.4.22.1]
129590341: uncharacterized protein LOC129590341 [K01363; EC 3.4.22.1]
129592695: uncharacterized protein LOC129592695 [K01363; EC 3.4.22.1]
129595536: cathepsin B-like [K01363; EC 3.4.22.1]
129595537: cathepsin B-like [K01363; EC 3.4.22.1]
129595585: cathepsin B-like isoform X1 [K01363; EC 3.4.22.1]
129596291: cathepsin B-like cysteine proteinase 1 [K01363; EC 3.4.22.1]
129597900: uncharacterized protein LOC129597900 [K01363; EC 3.4.22.1]
129597904: cathepsin B-like [K01363; EC 3.4.22.1]
129600113: cathepsin B-like cysteine proteinase [K01363; EC 3.4.22.1]
129601145: cathepsin B-like cysteine proteinase 4 [K01363; EC 3.4.22.1]
129581056: procathepsin L-like [K01365; EC 3.4.22.15]
129584524: procathepsin L-like [K01365; EC 3.4.22.15]
129589766: procathepsin L-like [K01365; EC 3.4.22.15]
129589823: procathepsin L-like [K01365; EC 3.4.22.15]
129591710: legumain-like [K01369; EC 3.4.22.34]
129591311: cathepsin L-like [K01373; EC 3.4.22.41]
129590369: lysosomal aspartic protease-like [K01379; EC 3.4.23.5]
129590557: lysosomal aspartic protease-like [K01379; EC 3.4.23.5]
129585030: N4-(beta-N-acetylglucosaminyl)-L-asparaginase [K01444; EC 3.5.1.26]
129588989: V-type proton ATPase subunit H-like [K02144]
129588034: V-type H+-transporting ATPase subunit A [K02145; EC 7.1.2.2]
129594425: V-type H+-transporting ATPase subunit d [K02146]
129597357: V-type H+-transporting ATPase subunit B [K02147]
129594067: V-type H+-transporting ATPase subunit C [K02148]
129586418: V-type H+-transporting ATPase subunit E [K02150]
129586421: V-type H+-transporting ATPase subunit G [K02152]
129580635: V-type proton ATPase 116 kDa subunit a 1-like [K02154]
129584921: V-type H+-transporting ATPase 16kDa proteolipid subunit [K02155]
129588635: V-type H+-transporting ATPase 21kDa proteolipid subunit [K03661]
129602709: ragulator complex protein LAMTOR3 [K04370]
129581059: clathrin heavy chain [K04646]
129594122: mucolipin 3 [K04994]
129588197: chloride channel 7 [K05016]
129581926: CD63 antigen-like [K06497]
129591638: serine/threonine-protein kinase mTOR [K07203; EC 2.7.11.1]
129594260: regulatory associated protein of mTOR [K07204]
129588216: Ras-related protein Rab-7A [K07897; EC 3.6.5.2]
129583825: UDP-N-acetylglucosamine-lysosomal-enzyme [K08239; EC 2.7.8.17]
129594173: target of rapamycin complex subunit LST8 [K08266]
129585699: synaptosomal-associated protein 29 [K08509]
129599234: LOW QUALITY PROTEIN: cathepsin Z-like [K08568; EC 3.4.18.1]
129589279: cation-dependent mannose-6-phosphate receptor [K10089]
129593813: heparan-alpha-glucosaminide N-acetyltransferase [K10532; EC 2.3.1.78]
129590439: AP-2 complex subunit alpha [K11824]
129591527: AP-2 complex subunit beta-1 [K11825]
129582531: AP-2 complex subunit mu-1 [K11826]
129583925: AP-2 complex subunit sigma-1 [K11827]
129589214: sialin-like isoform X1 [K12301]
129589216: sialin-like isoform X1 [K12301]
129594347: sialin-like [K12301]
129585674: beta-galactosidase-like [K12309; EC 3.2.1.23]
129600163: beta-galactosidase-like [K12309; EC 3.2.1.23]
129580911: di-N-acetylchitobiase [K12310; EC 3.2.1.-]
129580625: sucrase-isomaltase, intestinal-like [K12316; EC 3.2.1.20]
129590877: lysosomal alpha-glucosidase-like [K12316; EC 3.2.1.20]
129584765: acid ceramidase-like [K12348; EC 3.5.1.23]
129584579: LOW QUALITY PROTEIN: beta-hexosaminidase subunit alpha-like [K12373; EC 3.2.1.52]
129592025: ganglioside GM2 activator-like isoform X1 [K12383]
129593130: cystinosin [K12386]
129580662: AP-1 complex subunit gamma-1 [K12391]
129582544: AP-1 complex subunit mu [K12393]
129580823: AP-3 complex subunit delta [K12396]
129586248: AP-3 complex subunit beta [K12397]
129595600: AP-3 complex subunit mu [K12398]
129584593: AP-3 complex subunit sigma [K12399]
129588588: ADP-ribosylation factor-binding protein GGA [K12404]
129598654: NPC intracellular cholesterol transporter 2-like [K13443]
129590136: formylglycine-generating enzyme [K13444; EC 1.8.3.7]
129590764: tartrate-resistant acid phosphatase type 5 [K14379; EC 3.1.3.2]
129587116: prostatic acid phosphatase-like [K14410; EC 3.1.3.2]
129590435: equilibrative nucleoside transporter 1-like isoform X1 [K15014]
129585750: Ras-related GTP-binding protein A/B [K16185]
129591385: Ras-related GTP-binding protein C/D [K16186]
129588061: ragulator complex protein LAMTOR5 [K16344]
129597709: vacuolar protein sorting-associated protein 26A/B [K18466]
129594783: vacuolar protein sorting-associated protein 29 [K18467]
129589993: vacuolar protein sorting-associated protein 35 [K18468]
129602804: AP-5 complex subunit sigma-1 [K19024]
129583778: AP-5 complex subunit zeta-1 [K19025]
129596667: LOW QUALITY PROTEIN: intermembrane lipid transfer protein VPS13A-like [K19525]
129586384: SNARE-associated protein Snapin [K20002]
129584596: oxysterol-binding protein-related protein 1/2 [K20174]
129583243: vacuolar protein sorting-associated protein 11 [K20179]
129600035: vacuolar protein sorting-associated protein 16 [K20180]
129593747: vacuolar protein sorting-associated protein 18 [K20181]
129589207: vacuolar protein sorting-associated protein 33A [K20182]
129581577: vacuolar protein sorting-associated protein 41 [K20184]
129594382: biogenesis of lysosome-related organelles complex 1 subunit 1 [K20185]
129585082: ragulator complex protein LAMTOR1 [K20397]
129583681: ragulator complex protein LAMTOR2 [K20398]
129585784: ragulator complex protein LAMTOR4 [K20399]
129599533: DEP domain-containing mTOR-interacting protein [K20402]
129589446: TELO2-interacting protein 1 [K20403]
129581338: oxysterol-binding protein 1 [K20456]
129594396: oxysterol-binding protein-related protein 3/6/7 [K20463]
129602564: phosphatidylinositol 3,5-bisphosphate 5-phosphatase [K22913; EC 3.1.3.-]
129601157: pleckstrin homology domain-containing family M member 1 [K23282]
129593926: rabconnectin-3a [K24155]
129593325: protein rogdi [K24628]
129581510: rabconnectin-3b [K24738]
129597941: lysosomal cholesterol signaling protein [K28455]

This pathway is Lysosome - Paramacrobiotus metropolitanus.
KEGG pathway pmeo04142
Class: Cellular Processes > Transport and catabolism
